very long chain fatty acid biosynthesis II

Organism: Chromochloris zofingiensis
Source: CzofingiensisCyc enzyme list, placed on PMN pathways by enzyme name (computationally predicted pathway/genome database)

Identifier: PWY-7036
Synonyms: cerotate biosynthesis; hexacosanoate biosynthesis
Pathway class: Fatty Acid Biosynthesis
Linked pathways: stearoyl-CoA -> stearate biosynthesis; cerotoyl-CoA -> sphingolipid biosynthesis (yeast)
Evidence in the reference record: computational

Summary (from the reference record of this pathway):
General Background Fatty acids are carboxylic acids with a long unbranched aliphatic tail. Even though fatty acids derived from natural fats and oils are usually at least 8 carbon atoms long, carboxylic acids as short as n-butanoate (4 carbon atoms) are considered to be fatty acids. Fatty acids are often classified into four groups by their lengths: Short-chain fatty acids (SCFA) are fatty acids with aliphatic tails of fewer than six carbons. Medium-chain fatty acids (MCFA) are fatty acids with aliphatic tails of 6-12 carbons. Long-chain fatty acids (LCFA) are fatty acids with aliphatic tails of 13-21 carbons. Very-long-chain fatty acids (VLCFA) are fatty acids with aliphatic tails of 22 carbons or longer. Very-long-chain fatty acids are components of eukaryotic cells and are involved in many different physiological functions in different organisms. They are abundant in some tissues, for example as constituents of myelin in the brain or of storage triacylglycerols in plant seeds, and are components of plant cuticular waxes [PMID 14581464] (see cuticular wax biosynthesis), of sphingolipids [PMID 16730802], and of the lipid barrier of the skin. They are also involved in the pathways for protein trafficking and for the synthesis of the glycosylphostphatidylinositol (GPI) lipid anchor [PMID 16980694]. About This Pathway VLCFAs are synthesized in eukaryotes in the endoplasmic reticulum (ER) by a membrane-bound enzyme complex known as the elongase [PMID 10907783]. This complex catalyzes the sequential additions of C2 moieties from malonyl-CoA to preformed C18 acyl groups derived from the de novo fatty acid biosynthesis pathway. Each elongation cycle is composed of 4 reactions: condensation of a long-chain acyl-CoA and malonyl-CoA to form a 3-oxoacyl-CoA, reduction to a 3-hydroxyacyl-CoA, dehydration to a trans-2-enoyl-CoA, and a final reduction to yield a chain-elongated fatty acyl-CoA [PMID 16950653, 16564093]. While the reactions catalyzed by the elongase are similar to those of de novo fatty acid biosynthesis (see palmitate biosynthesis I (animals) and palmitate biosynthesis II (bacteria and plants)), there are several differences between the elongase complex and the fatty acid synthase (FAS) complex. In animals and yeast all of the functions of FAS are present in either one (mammals) or two (yeast) large multidomain subunits (see human fatty acid synthase and yeast fatty acid synthase). The elongase, on the other hand, is composed of four enzymes that catalyze independent reactions, similarly to the bacterial/plants FAS systems. In addition, the elongase always utilizes malonyl-CoA as the C2 donor unit, while FAS uses either malonyl-CoA (in yeast and animals) or amlonyl-[acp] in bacteria and plants. The elongase accepts long-chain fatty acids [usually palmitate(C16) or stearate (C18)] made by the cytosolic fatty acid synthase complex, and produces arachidate (C20), behenate (C22), lignocerate (C24), cerotate (26) or even longer acids. The four enzymes that form the elongase complex are very-long-chain 3-oxoacyl-CoA synthase or condensing enzyme [PMID 11341960], very-long-chain 3-oxoacyl-CoA reductase, very-long-chain 3-hydroxyacyl-CoA dehydratase and very-long-chain enoyl-CoA reductase. While only one enzyme catalyzes each of the last three reactions of the cycle (respectively), the first step (the condensation of the 2 carbons from malonyl-CoA to the nascent acyl-CoA) is catalyzed by several different enzymes, each of which has a different preference for its substrates (for example, in yeast both the ELO2 and ELO3 genes encode condensing enzymes that participate in the elongase complex). These enzymes, which are also the rate-limiting step in the cycle, thus determine the length of the final acyl-CoA produced by the complex they participate in [PMID 11113186].

Steps:
1. stearoyl-CoA + malonyl-CoA + H+ => 3-oxoicosanoyl-CoA + CO2 + coenzyme A (EC 2.3.1.199; RXN-13294)
   no enzyme is linked to this step in the database
2. 3-oxoicosanoyl-CoA + NADPH + H+ => (3R)-3-hydroxy-arachidoyl-CoA + NADP+ (EC 1.1.1.330; RXN-13298)
   no enzyme is linked to this step in the database
3. (3R)-3-hydroxy-arachidoyl-CoA => trans-arachido-2-enoyl-CoA + H2O (EC 4.2.1.134; RXN-13302)
   enzyme: 3-hydroxy-arachidoyl-CoA dehydratase, encoded by Cz08g31170
4. trans-arachido-2-enoyl-CoA + NADPH + H+ => arachidoyl-CoA + NADP+ (EC 1.3.1.93; RXN-13306)
   no enzyme is linked to this step in the database
5. arachidoyl-CoA + malonyl-CoA + H+ => 3-oxo-behenoyl-CoA + CO2 + coenzyme A (EC 2.3.1.199; RXN-13295)
   no enzyme is linked to this step in the database
6. 3-oxo-behenoyl-CoA + NADPH + H+ => (3R)-3-hydroxy-behenoyl-CoA + NADP+ (EC 1.1.1.330; RXN-13299)
   no enzyme is linked to this step in the database
7. (3R)-3-hydroxy-behenoyl-CoA => trans-docos-2-enoyl-CoA + H2O (EC 4.2.1.134; RXN-13303)
   enzyme: 3-hydroxy-behenoyl-CoA dehydratase, encoded by Cz08g31170
8. trans-docos-2-enoyl-CoA + NADPH + H+ => docosanoyl-CoA + NADP+ (EC 1.3.1.93; RXN-13307)
   no enzyme is linked to this step in the database
9. docosanoyl-CoA + malonyl-CoA + H+ => 3-oxo-lignoceroyl-CoA + CO2 + coenzyme A (EC 2.3.1.199; RXN-13297)
   no enzyme is linked to this step in the database
10. 3-oxo-lignoceroyl-CoA + NADPH + H+ => (3R)-3-hydroxy-lignoceroyl-CoA + NADP+ (EC 1.1.1.330; RXN-13300)
   no enzyme is linked to this step in the database
11. (3R)-3-hydroxy-lignoceroyl-CoA => trans-lignocer-2-enoyl-CoA + H2O (EC 4.2.1.134; RXN-13304)
   enzyme: 3-hydroxy-lignoceroyl-CoA dehydratase, encoded by Cz08g31170
12. trans-lignocer-2-enoyl-CoA + NADPH + H+ => lignoceroyl-CoA + NADP+ (EC 1.3.1.93; RXN-13308)
   no enzyme is linked to this step in the database
13. lignoceroyl-CoA + malonyl-CoA + H+ => 3-oxo-cerotoyl-CoA + CO2 + coenzyme A (EC 2.3.1.199; RXN-13296)
   no enzyme is linked to this step in the database
14. 3-oxo-cerotoyl-CoA + NADPH + H+ => (3R)-3-hydroxy-cerotoyl-CoA + NADP+ (EC 1.1.1.330; RXN-13301)
   no enzyme is linked to this step in the database
15. (3R)-3-hydroxy-cerotoyl-CoA => trans-cerot-2-enoyl-CoA + H2O (EC 4.2.1.134; RXN-13305)
   enzyme: 3-hydroxy-cerotoyl-CoA dehydratase, encoded by Cz08g31170
16. trans-cerot-2-enoyl-CoA + NADPH + H+ => cerotoyl-CoA + NADP+ (EC 1.3.1.93; RXN-13309)
   no enzyme is linked to this step in the database

Genes (1): Cz08g31170
